Organism: Streptomyces showdoensis. Proteins placed by automatic annotation (unreviewed entries).

Sub-pathway: pyridoxine 5'-phosphate from D-erythrose 4-phosphate
Step 3 of 5: phosphoserine transaminase (EC 2.6.1.52). Genes: serC (VO63_06310, A0A2P2GT87)
  O-phospho-L-serine + 2-oxoglutarate = 3-phosphooxypyruvate + L-glutamate [RHEA:14329]
  4-(phosphooxy)-L-threonine + 2-oxoglutarate = (R)-3-hydroxy-2-oxo-4-phosphooxybutanoate + L-glutamate [RHEA:16573]

Pathway: pyridoxine 5'-phosphate biosynthesis (cofactor biosynthesis) in Streptomyces showdoensis.
